penkb
Organism: Danio rerio

Receptors in cell-cell communication lists:
1. oprd1b: listed by CellChatDB, ConnectomeDB2025; OPIOID signalling; secreted signaling; KEGG: mmu04080; inferred from the human pair; PMID 39009835
2. oprk1: listed by CellChatDB, ConnectomeDB2025; OPIOID signalling; secreted signaling; KEGG: mmu04080; inferred from the human pair; PMID 8624732
3. oprm1: listed by CellChatDB, ConnectomeDB2025; OPIOID signalling; secreted signaling; KEGG: mmu04080; inferred from the human pair; PMID 9689128
4. ogfr2: listed by ConnectomeDB2025; inferred from the human pair; PMID 17332915
5. oprd1a: listed by CellChatDB; OPIOID signalling; secreted signaling; KEGG: mmu04080
6. oprl1: listed by CellChatDB; OPIOID signalling; secreted signaling; KEGG: mmu04080